Organism: Chenopodium quinoa
Source: MapMan bin assignment (MapMan store resource 546)

Genes assigned to this bin (2):
- aur62016746-ra
- aur62011310-ra

MapMan bin: Vesicle trafficking > multi-pathway trafficking regulation > clathrin coated vesicle (CCV) machinery > CCV accessory factor activities > clathrin assembly protein (AP180)
Identifier: 22.5.1.8.1
Parent bin: Vesicle trafficking > multi-pathway trafficking regulation > clathrin coated vesicle (CCV) machinery > CCV accessory factor activities
